A KEGG organism pathway
Organism: Kinneretia aquatilis (Prokaryotes > Bacteria > Betaproteobacteria > Roseateles)
Genes are placed on KEGG's reference pathway by orthology. The organism may not use every step.

Reactions
  dTDP-glucose => dTDP-4-oxo-6-deoxy-D-glucose. dTDP-glucose <=> dTDP-4-oxo-6-deoxy-D-glucose + H2O (R06513, EC 4.2.1.46). Catalysed by dTDP-glucose 4,6-dehydratase: rfbB (K9V56_016060).
  (S)-4-Hydroxymandelate => 4-Hydroxyphenylglyoxylate. (S)-4-Hydroxymandelate + Oxygen <=> 4-Hydroxyphenylglyoxylate + Hydrogen peroxide (R06633, EC 1.1.3.46). Catalysed by 4-hydroxymandelate oxidase: K9V56_022600.

This pathway is Biosynthesis of vancomycin group antibiotics - Kinneretia aquatilis.
KEGG pathway paqa01055
Class: Metabolism > Metabolism of terpenoids and polyketides
